L-histidine biosynthesis in Thermus filiformis

Class: Amino-acid biosynthesis. Proteins placed by automatic annotation (unreviewed entries).

Sub-pathway: L-histidine from 5-phospho-alpha-D-ribose 1-diphosphate
Step 1 of 9: ATP phosphoribosyltransferase (EC 2.4.2.17). Genes: hisG (THFILI_11290, A0A0A2WUE1)
  1-(5-phospho-beta-D-ribosyl)-ATP + diphosphate = 5-phospho-alpha-D-ribose 1-diphosphate + ATP [RHEA:18473]
Step 3 of 9: phosphoribosyl-AMP cyclohydrolase (EC 3.5.4.19); phosphoribosyl-ATP diphosphatase (EC 3.6.1.31). Genes: hisI (THFILI_10055, A0A0A2WTM8)
  1-(5-phospho-beta-D-ribosyl)-5'-AMP + H2O = 1-(5-phospho-beta-D-ribosyl)-5-[(5-phospho-beta-D-ribosylamino)methylideneamino]imidazole-4-carboxamide [RHEA:20049]
  1-(5-phospho-beta-D-ribosyl)-ATP + H2O = 1-(5-phospho-beta-D-ribosyl)-5'-AMP + diphosphate + H(+) [RHEA:22828]
Step 4 of 9: 1-(5-phosphoribosyl)-5-[(5-phosphoribosylamino)methylideneamino]imidazole-4-carboxamide isomerase (EC 5.3.1.16). Genes: hisA (THFILI_09925, A0A0A2X6W6)
  1-(5-phospho-beta-D-ribosyl)-5-[(5-phospho-beta-D-ribosylamino)methylideneamino]imidazole-4-carboxamide = 5-[(5-phospho-1-deoxy-D-ribulos-1-ylimino)methylamino]-1-(5-phospho-beta-D-ribosyl)imidazole-4-carboxamide [RHEA:15469]
Step 5 of 9: imidazole glycerol-phosphate synthase (EC 4.3.2.10). Genes: hisF (THFILI_10060, A0A0A2X8X8)
  5-[(5-phospho-1-deoxy-D-ribulos-1-ylimino)methylamino]-1-(5-phospho-beta-D-ribosyl)imidazole-4-carboxamide + L-glutamine = D-erythro-1-(imidazol-4-yl)glycerol 3-phosphate + 5-amino-1-(5-phospho-beta-D-ribosyl)imidazole-4-carboxamide + L-glutamate + H(+) [RHEA:24793]
Step 5 of 9: imidazole glycerol-phosphate synthase (EC 4.3.2.10); glutaminase (EC 3.5.1.2). Genes: hisH (THFILI_03705, A0A0A2XC50)
  5-[(5-phospho-1-deoxy-D-ribulos-1-ylimino)methylamino]-1-(5-phospho-beta-D-ribosyl)imidazole-4-carboxamide + L-glutamine = D-erythro-1-(imidazol-4-yl)glycerol 3-phosphate + 5-amino-1-(5-phospho-beta-D-ribosyl)imidazole-4-carboxamide + L-glutamate + H(+) [RHEA:24793]
  L-glutamine + H2O = L-glutamate + NH4(+) [RHEA:15889]
Step 6 of 9: imidazoleglycerol-phosphate dehydratase (EC 4.2.1.19). Genes: hisB (THFILI_03700, A0A0A2WVE2)
  D-erythro-1-(imidazol-4-yl)glycerol 3-phosphate = 3-(imidazol-4-yl)-2-oxopropyl phosphate + H2O [RHEA:11040]
Step 8 of 9: histidinol-phosphatase (EC 3.1.3.15). Genes: THFILI_10730 (A0A0A2WR31)
  L-histidinol phosphate + H2O = L-histidinol + phosphate [RHEA:14465]
Step 9 of 9: histidinol dehydrogenase (EC 1.1.1.23). Genes: hisD (THFILI_02660, A0A0A2WTF1)
  L-histidinol + 2 NAD(+) + H2O = L-histidine + 2 NADH + 3 H(+) [RHEA:20641]

Not placed at a step:
Other members. Genes: hisZ (THFILI_11285, A0A0A2WVQ2)
